Organism: Cellulomonas hominis. Proteins placed by automatic annotation (unreviewed entries).

Member: glucose-6-phosphate isomerase (EC 5.3.1.9). Genes: pgi (CHO01_15940, A0A511FF75)
  alpha-D-glucose 6-phosphate = beta-D-fructose 6-phosphate [RHEA:11816]
Member: triose-phosphate isomerase (EC 5.3.1.1). Genes: tpiA (CHO01_18920, A0A511FBY6)
  D-glyceraldehyde 3-phosphate = dihydroxyacetone phosphate [RHEA:18585]

Pathway: gluconeogenesis (carbohydrate biosynthesis) in Cellulomonas hominis.
